# C5-Branched dibasic acid metabolism - Streptomyces cyaneogriseus
KEGG pathway scw00660
Organism: Streptomyces cyaneogriseus (Prokaryotes > Bacteria > Actinomycetota > Streptomyces)
Projected from a reference pathway through KEGG orthologs, so not all of it need apply to this organism.
Class: Metabolism > Carbohydrate metabolism

## Isoleucine biosynthesis, pyruvate => 2-oxobutanoate (module M00535, partly present)
1. Pyruvate => (R)-2-Methylmalate. Reaction R07399. No gene is listed for this step.
2. (R)-2-Methylmalate <=> 2-Methylmaleate. (R)-2-Methylmalate <=> 2-Methylmaleate + H2O (R03896, EC 4.2.1.35). Catalysed by 3-isopropylmalate/(R)-2-methylmalate dehydratase large subunit: TU94_23470; 3-isopropylmalate/(R)-2-methylmalate dehydratase small subunit: TU94_23475.
3. 2-Methylmaleate <=> D-erythro-3-Methylmalate. 2-Methylmaleate + H2O <=> D-erythro-3-Methylmalate (R03898, EC 4.2.1.35). Catalysed by 3-isopropylmalate/(R)-2-methylmalate dehydratase large subunit: TU94_23470; 3-isopropylmalate/(R)-2-methylmalate dehydratase small subunit: TU94_23475.
4. D-erythro-3-Methylmalate <=> 2-Oxobutanoate. 2-Oxobutanoate + CO2 + NADH + H+ <=> D-erythro-3-Methylmalate + NAD+ (R00994, EC 1.1.1.85). Catalysed by 3-isopropylmalate dehydrogenase: TU94_23315.

## Further reactions
Pyruvate => Parapyruvate. Parapyruvate <=> 2 Pyruvate (R00008, EC 4.1.3.17). Catalysed by 4-hydroxy-4-methyl-2-oxoglutarate aldolase: TU94_29775.
Pyruvate => (S)-2-Acetolactate. (S)-2-Acetolactate + CO2 <=> 2 Pyruvate (R00226, EC 2.2.1.6). Catalysed by acetolactate synthase I/II/III large subunit: TU94_12090, TU94_23240; acetolactate synthase I/III small subunit: TU94_23245.
Itaconate <=> Itaconyl-CoA. ATP + Itaconate + CoA <=> ADP + Orthophosphate + Itaconyl-CoA (R02404, EC 6.2.1.5). Catalysed by succinyl-CoA synthetase alpha subunit: TU94_19995; succinyl-CoA synthetase beta subunit: TU94_19990.
